Phosphatidylinositol phosphate biosynthesis in Nocardia vermiculata

Class: Phospholipid metabolism. Proteins placed by automatic annotation (unreviewed entries).

Member. Genes: HGA08_12900 (A0A846XVG3)
  a CDP-1,2-diacyl-sn-glycerol + 1D-myo-inositol 3-phosphate = a 1,2-diacyl-sn-glycero-3-phospho-(1D-myo-inositol-3-phosphate) + CMP + H(+) [RHEA:60504]
  1,2-di-(9Z-octadecenoyl)-sn-glycero-3-cytidine-5'-diphosphate + 1D-myo-inositol 3-phosphate = 1,2-di-(9Z-octadecenoyl)-sn-glycero-3-phospho-(1D-myo-inositol-3-phosphate) + CMP + H(+) [RHEA:61216]
